TCA cycle, glyoxylate bypass in Kitasatospora setae KM-6054

Genome GCF_000269985.1 (Actinomycetota); 1 of 2 orthologous groups present.

- AceB, Malate synthase (COG2225; EC 2.3.3.9): KSE_RS31280 (WP_014139383.1, 548 aa)
Not found in this genome: AceA (COG2224)
